photorespiration

Organism: Cannabis sativa Purple Kush
Source: Csativa_pkCyc enzyme list, placed on PMN pathways by enzyme name (computationally predicted pathway/genome database)

Reactions in order:
1. D-ribulose-1,5-bisphosphate + dioxygen => 2-phosphoglycolate + 3-phospho-D-glycerate + 2 H+ (EC 1.13.11; RXN-961)
   no enzyme is linked to this step in the database
2. H2O + 2-phosphoglycolate => glycolate + phosphate (EC 3.1.3.18; GPH-RXN)
   enzyme: phosphoglycolate phosphatase, encoded by PK03818.1, PK10659.1, PK21102.1
3. glycolate + dioxygen => glyoxylate + hydrogen peroxide (EC 1.1.3.15; RXN-969)
   no enzyme is linked to this step in the database
4. glycine + hydroxypyruvate <=> glyoxylate + L-serine (EC 2.6.1.45; SERINE-GLYOXYLATE-AMINOTRANSFERASE-RXN)
   enzyme: serine-glyoxylate aminotransferase, encoded by PK13427.1
5. H+ + hydroxypyruvate + NADH <=> D-glycerate + NAD+ (EC 1.1.1.29; GLYCERATE-DEHYDROGENASE-RXN)
   no enzyme is linked to this step in the database
6. D-glycerate + ATP => H+ + 3-phospho-D-glycerate + ADP (EC 2.7.1.31; GLY3KIN-RXN)
   enzyme: D-glycerate 3-kinase, encoded by PK17545.1
7. glycine + a tetrahydrofolate + NAD+ => a 5,10-methylenetetrahydrofolate + ammonium + CO2 + NADH (EC 1.4.1.27; GCVMULTI-RXN)
   enzyme: gcv system, encoded by PK15356.1
   follows step 4
8. L-glutamate + glyoxylate <=> 2-oxoglutarate + glycine (EC 2.6.1.4; GLYCINE-AMINOTRANSFERASE-RXN)
   enzyme: glycine transaminase, encoded by PK29595.1, PK13427.1
   follows step 3
9. glycine + a 5,10-methylenetetrahydrofolate + H2O <=> L-serine + a tetrahydrofolate (EC 2.1.2.1; GLYOHMETRANS-RXN)
   enzyme: 5,10-methylenetetrahydrofolate:glycine hydroxymethyltransferase, encoded by PK16666.1, PK03673.1, PK11736.1, PK10729.1, PK30045.1, PK22914.1
   follows step 7

Genes (13): PK03818.1, PK10659.1, PK21102.1, PK13427.1, PK17545.1, PK15356.1, PK29595.1, PK16666.1, PK03673.1, PK11736.1, PK10729.1, PK30045.1, PK22914.1

Identifier: PWY-181
Synonyms: C2 photorespiratory carbon oxidation cycle; PCO cycle
Pathway class: Photosynthesis
Linked pathways: glycolate -> glycolate and glyoxylate degradation II; hydrogen peroxide -> superoxide radicals degradation; 3-phospho-D-glycerate -> Calvin-Benson-Bassham cycle; D-ribulose-1,5-bisphosphate -> Calvin-Benson-Bassham cycle
Evidence in the reference record: computational

Summary (from the reference record of this pathway):
General Information: Rubisco (ribulose bisphosphate carboxylase/oxygenase) is a bifunctional enzyme that catalyzes both the carboxylation and oxygenation of D-ribulose-1,5-bisphosphate (RuBP). The carboxylation process is generally known as CO2 fixation (Calvin-Benson-Bassham cycle) whereas the oxygenation process is known as photorespiration (this pathway). Oxygenation of RuBP leads to the production of one molecule of 3-phospho-D-glycerate and one of 2-phosphoglycolate. The two substrates (O2 and CO2) are competitive with regard to rubisco, so that an increase in CO2 concentration inhibits oxygenation and vice versa. Another important factor influencing the rate of oxygenation is temperature. Photorespiration is enhanced by high temperature. The reasons for this are twofold: (i) as temperatures increase the solubility of CO2 diminishes more rapidly than that of O2 and (ii) the specificity factor (Ω) of Rubisco (which represents a measure of the relative specificity of CO2 with O2) decreases with increasing temperatures between 7°C and 35°C. Under conditions of low CO2 and high O2 concentrations, RuBP is oxidized to 3-phosphoglycerate and 2-phosphoglycolate. The latter cannot be used in the Calvin-Benson-Bassham cycle and, instead, is salvaged in the photorespiration pathway. This salvage pathway involves three types of organelles: chloroplasts, peroxisomes and mitochondria. The main features of this pathway include: (i) the conversion of two-carbon molecule, 2-phosphoglycolate, into glycine; (ii) the decarboxylation of two glycines, which generates serine, CO2 and NH3; and (iii) the conversion of the three-carbon serine into 3-phosphoglycerate, which re-enters the CO2 fixation Calvin-Benson-Bassham cycle. The first step of the pathway involves the dephosphorylation of 2-phosphoglycolate, which not only recycles Pi within the chloroplast but also prevents accumulation of 2-phosphoglycolate, a potent inhibitor of triose-P isomerase (EC 5.3.1.1). In its dephosphorylated form glycolate is exported to the cytoplasm where it is oxidized in the peroxisomes to glyoxylate. The hydrogen peroxide generated during this step is detoxified by catalases (see superoxide radicals degradation; [PMID 15012254]) in the peroxisome. Glyoxylate is then converted into glycine by two different enzymes: serine:glyoxylate aminotransferase (EC 2.6.1.45) and glutamate:glyoxylate aminotransferase (EC 2.6.1.4). The actual desired outcome is the conversion of glyoxylate into hydroxypyruvate, which is the other products of serine:glyoxylate aminotransferase (glyoxylate + L-serine ↔ hydroxypyruvate + glycine). Glycine is in fact converted into serine in the mitochondrion by glycine decarboxylase where it is extremely abundant. Glycine decarboxylase has four different subunit (P, H, T and L), which catalyze the transfer of a methylene group from glycine to tetrahydropteroyl mono-L-glutamate with the concomitant release of NH3 and CO2, and production of NADH. [Note: NH3, which is an extremely valuable resource, is efficiently refixed by glutamine synthetase (EC 6.3.1.2) in the chloroplast. Moreover, the release of CO2 during the formation of serine decreases the overall efficiency of photosynthesis.] The methylene group is then transferred to another glycine molecule to form serine by a serine hydroxylmetyltransferase (EC 2.1.2.1). Back in the peroxisome, serine is used to convert glyoxylate into hydroxypyruvate via serine:glyoxylate aminotransferase (EC 2.6.1.45) as mentioned above. The last of the peroxisome steps consists in the reduction of hydroxypyruvate into D-glycerate by an NADH-dependent hydroxypyruvate reductase. Glycerate is then redirected to the chloroplast where it is phosphorylated to 3-phospho-D-glycerate and reenters the Calvin cycle. The outcome of photorespiration is loss of CO2 and energy in photosynthetic cells. The biological function of photorespiration is not clear. One possibility is that photorespiration is necessary under conditions of high light intensity and low CO2 concentration (i.e. when stomata is closed under water stress) to dissipate excess ATP and reducing power from the photosynthesis light reactions, thus to prevent damage to the photosynthetic apparatus.
